A KEGG organism pathway
Organism: Monopterus albus (swamp eel) (Eukaryotes > Animals > Fishes > other Teleostei)
Genes are placed on KEGG's reference pathway by orthology. The organism may not use every step.

[Reaction sequence 1]
1) Dolichyl phosphate D-mannose + [Protein]-L-serine => (Man)1 (Ser/Thr)1. Dolichyl phosphate D-mannose + [Protein]-L-serine <=> Dolichyl phosphate + G13027 (R07620, EC 2.4.1.109). Catalysed by dolichyl-phosphate-mannose-protein mannosyltransferase: pomt1 (109957274), pomt2 (109967993).
2) (Man)1 (Ser/Thr)1 => (GlcNAc)1 (Man)1 (Ser/Thr)1. UDP-N-acetyl-D-glucosamine + G13027 <=> UDP + G13087 (R11407, EC 2.4.1.312). Catalysed by protein O-mannose beta-1,4-N-acetylglucosaminyltransferase: pomgnt2 (109966635).
3) (GlcNAc)1 (Man)1 (Ser/Thr)1 => O-mannose core M3. G13087 + UDP-N-acetyl-D-galactosamine <=> O-mannose core M3 + UDP (R12292, EC 2.4.1.313). Catalysed by beta-1,3-N-acetylgalactosaminyltransferase 2: b3galnt2 (109962360).
4) O-mannose core M3 => Phospho-core M3. O-mannose core M3 + ATP <=> Phospho-core M3 + ADP (R12293, EC 2.7.1.183). Catalysed by glycoprotein-mannosyl O6-kinase: pomk (109960745).
5) New starting compound: CTP + D-Ribitol 5-phosphate => CDP-ribitol. CTP + D-Ribitol 5-phosphate <=> Diphosphate + CDP-ribitol (R02921, EC 2.7.7.40). Catalysed by D-ribitol-5-phosphate cytidylyltransferase: crppa (109968970).
6) CDP-ribitol + Phospho-core M3 => (GalNAc)1 (GlcNAc)1 (Man)1 (Rib-ol)1 (P)2 (Ser/Thr)1. Phospho-core M3 + CDP-ribitol <=> G13093 + CMP (R12294, EC 2.7.8.-). Catalysed by fukutin: fktn (109973136).
7) (GalNAc)1 (GlcNAc)1 (Man)1 (Rib-ol)1 (P)2 (Ser/Thr)1 => (GalNAc)1 (GlcNAc)1 (Man)1 (Rib-ol)2 (P)3 (Ser/Thr)1. G13093 + CDP-ribitol <=> G13094 + CMP (R12295, EC 2.7.8.-). Catalysed by fukutin-related protein: fkrp (109973528).
8) (GalNAc)1 (GlcNAc)1 (Man)1 (Rib-ol)2 (P)3 (Ser/Thr)1 => (GalNAc)1 (GlcNAc)1 (Man)1 (Rib-ol)2 (Xyl)1 (P)3 (Ser/Thr)1. UDP-D-xylose + G13094 <=> UDP + G13095 (R12244, EC 2.4.2.61). Catalysed by alpha-dystroglycan beta1,4-xylosyltransferase: rxylt1 (109961858).
9) (GalNAc)1 (GlcNAc)1 (Man)1 (Rib-ol)2 (Xyl)1 (P)3 (Ser/Thr)1 => (GalNAc)1 (GlcA)1 (GlcNAc)1 (Man)1 (Rib-ol)2 (Xyl)1 (P)3 (Ser/Thr)1. G13095 + UDP-D-glucuronate <=> G13096 + UDP (R12296, EC 2.4.1.-). Catalysed by beta-1,4-glucuronyltransferase 1: b4gat1 (109971452).
10) (GalNAc)1 (GlcA)1 (GlcNAc)1 (Man)1 (Rib-ol)2 (Xyl)1 (P)3 (Ser/Thr)1 => (GalNAc)1 (GlcA)1 (GlcNAc)1 (Man)1 (Rib-ol)2 (Xyl)2 (P)3 (Ser/Thr)1. G13096 + UDP-D-xylose <=> G13097 + UDP (R12297, EC 2.4.2.-). Catalysed by glycosyltransferase-like protein LARGE: large1 (109964723).
11) (GalNAc)1 (GlcA)1 (GlcNAc)1 (Man)1 (Rib-ol)2 (Xyl)2 (P)3 (Ser/Thr)1 => (GalNAc)1 (GlcA)2 (GlcNAc)1 (Man)1 (Rib-ol)2 (Xyl)2 (P)3 (Ser/Thr)1. G13097 + UDP-D-glucuronate <=> G13098 + UDP (R12298, EC 2.4.1.-). Catalysed by glycosyltransferase-like protein LARGE: large1.

[Further reactions]
(Man)1 (Ser/Thr)1 => (GlcNAc)1 (Man)1 (Ser/Thr)1. UDP-N-acetyl-D-glucosamine + G13027 <=> UDP + G13026 (R07619, EC 2.4.1.-). Catalysed by beta-1,2-N-acetylglucosaminyltransferase: pomgnt1 (109965202).
(GlcNAc)1 (Man)1 (Ser/Thr)1 => (GlcNAc)2 (Man)1 (Ser/Thr)1. UDP-N-acetyl-D-glucosamine + G13026 <=> UDP + G13028 (R07621, EC 2.4.1.-). Catalysed by mannosyl alpha-1,6-glycoprotein beta-1,6-N-acetyl-glucosaminyltransferase, isozyme B: 109966254.

[Other genes on the map]
109960272: galactosylgalactosylxylosylprotein 3-beta-glucuronosyltransferase 1-like isoform X1 [K00735; EC 2.4.1.135]
b3gat1b (109972862): LOW QUALITY PROTEIN: galactosylgalactosylxylosylprotein 3-beta-glucuronosyltransferase 1-like [K00735; EC 2.4.1.135]
st3gal3b (109969271): CMP-N-acetylneuraminate-beta-1,4-galactoside alpha-2,3-sialyltransferase isoform X1 [K00781; EC 2.4.3.6]
fut9a (109968070): alpha-(1,3)-fucosyltransferase 9 [K03663; EC 2.4.1.152]
109974325: galactoside alpha-1,3-fucosyltransferase 4 [K07632; EC 2.4.1.-]
109963721: beta-1,4-galactosyltransferase 2-like [K07966; EC 2.4.1.22, 2.4.1.90, 2.4.1.38, 2.4.1.-]
b4galt2 (109955445): beta-1,4-galactosyltransferase 2 isoform X1 [K07967; EC 2.4.1.22, 2.4.1.90, 2.4.1.38, 2.4.1.-]
109952194: beta-1,4-galactosyltransferase 3-like isoform X1 [K07968; EC 2.4.1.90, 2.4.1.38, 2.4.1.-]
b4galt3 (109972105): beta-1,4-galactosyltransferase 3-like [K07968; EC 2.4.1.90, 2.4.1.38, 2.4.1.-]
chst10 (109955729): carbohydrate 3-sulfotransferase 10 [K09674; EC 2.8.2.-]

This pathway is Mannose type O-glycan biosynthesis - Monopterus albus (swamp eel).
KEGG pathway malb00515
Class: Metabolism > Glycan biosynthesis and metabolism

[Modules complete in this genome]
O-glycan biosynthesis, mannose type (core M3) (M00872)
